Organism: Exophiala dermatitidis NIH/UT8656. Proteins placed by automatic annotation (unreviewed entries).

Sub-pathway: D-ribose 5-phosphate from beta-D-ribopyranose
Step 2 of 2: ribokinase (EC 2.7.1.15). Genes: HMPREF1120_00713 (H6BK67), HMPREF1120_02631 (H6BQ18)
  D-ribose + ATP = D-ribose 5-phosphate + ADP + H(+) [RHEA:13697]

Pathway: D-ribose degradation (carbohydrate metabolism) in Exophiala dermatitidis NIH/UT8656.
